Organism: Aquilegia oxysepala
Source: MapMan bin assignment (PLAZA 5.0)

Cofactor (2):
Aqoxy3G02625, Aqoxy4G01604

Cofactor (1):
Aqoxy2G00350

Cofactor (1):
Aqoxy3G00238

Cofactor (1):
Aqoxy7G00707

Cofactor (1):
Aqoxy5G00836

MapMan bin: Cytoskeleton organisation > actin and tubulin folding > post-CCT Tubulin folding pathway > TFC tubulin folding cofactors
Identifier: 20.3.3.1
Parent bin: Cytoskeleton organisation > actin and tubulin folding > post-CCT Tubulin folding pathway
Child terms with annotated genes: Cytoskeleton organisation > actin and tubulin folding > post-CCT Tubulin folding pathway > TFC tubulin folding cofactors > cofactor (TFC-A) (2); Cytoskeleton organisation > actin and tubulin folding > post-CCT Tubulin folding pathway > TFC tubulin folding cofactors > cofactor (TFC-B) (1); Cytoskeleton organisation > actin and tubulin folding > post-CCT Tubulin folding pathway > TFC tubulin folding cofactors > cofactor (TFC-C) (1); Cytoskeleton organisation > actin and tubulin folding > post-CCT Tubulin folding pathway > TFC tubulin folding cofactors > cofactor (TFC-D) (1); Cytoskeleton organisation > actin and tubulin folding > post-CCT Tubulin folding pathway > TFC tubulin folding cofactors > cofactor (TFC-E) (1)
